# Arginine biosynthesis - Kerstersia gyiorum
KEGG pathway kgy00220
Organism: Kerstersia gyiorum (Prokaryotes > Bacteria > Betaproteobacteria > Kerstersia)
Genes are placed on KEGG's reference pathway by orthology. The organism may not use every step.
Class: Metabolism > Amino acid metabolism

Ornithine biosynthesis, glutamate => ornithine (module M00028, complete in this genome):
1) L-Glutamate => N-Acetyl-L-glutamate. Acetyl-CoA + L-Glutamate <=> CoA + N-Acetyl-L-glutamate (R00259, EC 2.3.1.1). Catalysed by glutamate N-acetyltransferase / amino-acid N-acetyltransferase: argJ (EHF36_00835); amino-acid N-acetyltransferase: EHF36_11260.
2) N-Acetyl-L-glutamate => N-Acetyl-L-glutamate 5-phosphate. ATP + N-Acetyl-L-glutamate <=> ADP + N-Acetyl-L-glutamate 5-phosphate (R02649, EC 2.7.2.8). Catalysed by acetylglutamate kinase: argB (EHF36_01255).
3) N-Acetyl-L-glutamate 5-phosphate => N-Acetyl-L-glutamate 5-semialdehyde. N-Acetyl-L-glutamate 5-semialdehyde + Orthophosphate + NADP+ <=> N-Acetyl-L-glutamate 5-phosphate + NADPH + H+ (R03443, EC 1.2.1.38). Catalysed by N-acetyl-gamma-glutamyl-phosphate reductase: EHF36_01015.
4) N-Acetyl-L-glutamate 5-semialdehyde => N-Acetylornithine. N-Acetylornithine + 2-Oxoglutarate <=> N-Acetyl-L-glutamate 5-semialdehyde + L-Glutamate (R02283, EC 2.6.1.11). Catalysed by acetylornithine/N-succinyldiaminopimelate aminotransferase: EHF36_00450.
5) N-Acetylornithine <=> L-Ornithine. N-Acetylornithine + L-Glutamate <=> L-Ornithine + N-Acetyl-L-glutamate (R02282, EC 2.3.1.35). Catalysed by glutamate N-acetyltransferase / amino-acid N-acetyltransferase: argJ.

Arginine biosynthesis, ornithine => arginine (module M00844, complete in this genome):
1) Carbamoyl phosphate + L-Ornithine => L-Citrulline. Carbamoyl phosphate + L-Ornithine <=> Orthophosphate + L-Citrulline (R01398, EC 2.1.3.3). Catalysed by ornithine carbamoyltransferase: argF (EHF36_09150).
2) L-Citrulline + L-Aspartate => N-(L-Arginino)succinate. ATP + L-Citrulline + L-Aspartate <=> AMP + Diphosphate + N-(L-Arginino)succinate (R01954, EC 6.3.4.5). Catalysed by argininosuccinate synthase: EHF36_06240.
3) N-(L-Arginino)succinate => L-Arginine + Fumarate. N-(L-Arginino)succinate <=> Fumarate + L-Arginine (R01086, EC 4.3.2.1). Catalysed by argininosuccinate lyase: argH (EHF36_09040).

Ornithine-ammonia cycle (module M00978, partly present):
1) Ammonia => L-Glutamine. ATP + L-Glutamate + Ammonia <=> ADP + Orthophosphate + L-Glutamine (R00253, EC 6.3.1.2). Catalysed by glutamine synthetase: EHF36_02740.
2) L-Glutamine => Carbamoyl phosphate. 2 ATP + L-Glutamine + HCO3- + H2O <=> 2 ADP + Orthophosphate + L-Glutamate + Carbamoyl phosphate (R00575, EC 6.3.5.5). Catalysed by carbamoyl-phosphate synthase large subunit: EHF36_11705; carbamoyl-phosphate synthase small subunit: EHF36_11710.
3) Carbamoyl phosphate => L-Citrulline. Reaction R01398 (argF), as in step 1 of module M00844.
4) L-Citrulline => N-(L-Arginino)succinate. Reaction R01954 (EHF36_06240), as in step 2 of module M00844.
5) N-(L-Arginino)succinate => L-Arginine. Reaction R01086 (argH), as in step 3 of module M00844.
6) L-Arginine => CO2 + Ammonia. Reaction R13308. No gene is listed for this step.

Further reactions:
* L-Glutamate <=> Ammonia. L-Glutamate + NAD+ + H2O <=> 2-Oxoglutarate + Ammonia + NADH + H+ (R00243, EC 1.4.1.3). Catalysed by glutamate dehydrogenase (NAD(P)+): EHF36_08735.
* L-Glutamate <=> Ammonia. L-Glutamate + NADP+ + H2O <=> 2-Oxoglutarate + Ammonia + NADPH + H+ (R00248, EC 1.4.1.3, 1.4.1.4). Catalysed by glutamate dehydrogenase (NAD(P)+): EHF36_08735; glutamate dehydrogenase (NADP+): EHF36_15110.
* L-Glutamine => Ammonia. L-Glutamine + H2O <=> L-Glutamate + Ammonia (R00256, EC 3.5.1.2, 6.3.5.5). Catalysed by glutaminase: EHF36_07820; carbamoyl-phosphate synthase large subunit: EHF36_11705; carbamoyl-phosphate synthase small subunit: EHF36_11710.
* Urea <=> Urea-1-carboxylate. ATP + Urea + HCO3- <=> ADP + Orthophosphate + Urea-1-carboxylate (R00774, EC 6.3.4.6). Catalysed by urea/guanidine carboxylase: uca (EHF36_12855).
* Urea-1-carboxylate => CO2. Urea-1-carboxylate + H2O <=> 2 CO2 + 2 Ammonia (R00005, EC 3.5.1.54). Catalysed by allophanate hydrolase: atzF (EHF36_12860).
* 2-Oxoglutarate => L-Glutamate. L-Alanine + 2-Oxoglutarate <=> Pyruvate + L-Glutamate (R00258, EC 2.6.1.2). Catalysed by alanine-synthesizing transaminase: EHF36_14745.

Modules complete in this genome:
* Ornithine biosynthesis, glutamate => ornithine (M00028)
* Arginine biosynthesis, ornithine => arginine (M00844)
